A KEGG organism pathway
Organism: Blautia producta DSM 935 (Prokaryotes > Bacteria > Clostridia > Blautia)
Projected from a reference pathway through KEGG orthologs, so not all of it need apply to this organism.

Genes:
  rpoA (BLCOC_10330): DNA-directed RNA polymerase subunit alpha [K03040; EC 2.7.7.6]
  rpoB (BLCOC_03260): DNA-directed RNA polymerase subunit beta [K03043; EC 2.7.7.6]
  rpoC (BLCOC_03270): DNA-directed RNA polymerase subunit beta' [K03046; EC 2.7.7.6]
  rpoZ (BLCOC_27170): DNA-directed RNA polymerase subunit omega [K03060; EC 2.7.7.6]

Name of this pathway: RNA polymerase - Blautia producta DSM 935
KEGG pathway bcoc03020
Class: Genetic Information Processing > Transcription
